Chondroitin sulfate biosynthesis in Dictyostelium discoideum

Class: Glycan metabolism. Proteins placed by automatic annotation (unreviewed entries).

Member: protein xylosyltransferase (EC 2.4.2.26). Genes: gnt10 (DDB_G0269900, Q55CU3), gnt11 (DDB_G0269558, Q55DR5), gnt9 (DDB_G0268204, Q55F91)
  L-seryl-[protein] + UDP-alpha-D-xylose = 3-O-(beta-D-xylosyl)-L-seryl-[protein] + UDP + H(+) [RHEA:50192]
